# Efferocytosis - Comamonas piscis
KEGG pathway cpis04148
Organism: Comamonas piscis (Prokaryotes > Bacteria > Betaproteobacteria > Comamonas)
Projected from a reference pathway through KEGG orthologs, so not all of it need apply to this organism.
Only part of this genome's gene assignments is listed here.
Class: Cellular Processes > Transport and catabolism

Genes:
- petA (HS961_21265): ubiquinol-cytochrome c reductase iron-sulfur subunit [K00411; EC 7.1.1.8]
- rocF (HS961_14995): arginase [K01476; EC 3.5.3.1]
